EMBL GEMs Streptomyces monomycini NRRL B 24309: Anaplerotic Reactions
Organism: Streptomyces monomycini NRRL B 24309
8 reactions and 10 genes.
The model file names no subsystems; reactions are grouped by the subsystem or pathway that their identifiers have in BiGG, VMH, KEGG or MetaCyc, so a group may be only a fragment of its pathway.

1. Isocitrate lyase (ICL), EC 4.1.3.1
   Isocitrate => Glyoxylate + Succinate  (cytosol)
   Genes: WP_030020801.1

2. Malate synthase (MALS), EC 2.3.3.9
   Acetyl-CoA + Glyoxylate + H2O => CoA + H+ + L-Malate  (cytosol)
   Genes: WP_030025180.1

3. Malic enzyme (NAD) (ME1), EC 1.1.1.39
   L-Malate + NAD+ => CO2 + NADH + Pyruvate  (cytosol)
   Genes: WP_030017217.1 or WP_030018911.1

4. Malic enzyme (NADP) (ME2), EC 1.1.1.40
   L-Malate + NADP+ => CO2 + NADPH + Pyruvate  (cytosol)
   Genes: WP_030017217.1 or WP_030018027.1

5. Inorganic diphosphatase (PPA), EC 3.6.1.1
   H2O + Diphosphate => H+ + 2 Phosphate  (cytosol)
   Genes: WP_004571927.1 or WP_030021599.1 or WP_030023582.1

6. Inorganic triphosphatase (PPA2), EC 3.6.1.25
   H2O + Inorganic triphosphate => H+ + Phosphate + Diphosphate  (cytosol)
   Genes: WP_030023582.1

7. Phosphoenolpyruvate carboxylase (PPC), EC 4.1.1.31
   CO2 + H2O + Phosphoenolpyruvate => H+ + Oxaloacetate + Phosphate  (cytosol)
   Genes: WP_030020128.1

8. Phosphoenolpyruvate carboxykinase (PPCK), EC 4.1.1.49
   ATP + Oxaloacetate => ADP + CO2 + Phosphoenolpyruvate  (cytosol)
   Genes: WP_030020652.1

Genes: WP_030020801.1, WP_030025180.1, WP_030017217.1, WP_030018911.1, WP_030018027.1, WP_004571927.1, WP_030021599.1, WP_030023582.1, WP_030020128.1, WP_030020652.1